# Flagellar assembly - Shinella sp. HZN7
KEGG pathway shz02040
Organism: Shinella sp. HZN7 (Prokaryotes > Bacteria > Alphaproteobacteria > Shinella)
The steps and any description are KEGG's general ones. This genome's genes are matched to them by orthology.
Class: Cellular Processes > Cell motility

Genes:
- shn_01600: flagellar hook-basal body protein FliE [K02408]
- shn_01525: flagellar M-ring protein FliF [K02409]
- shn_01550: flagellar motor switch protein FliG [K02410]
- shn_01580: flagellar protein export ATPase FliI [K02412; EC 7.4.2.8]
- shn_01630: flagellar basal body protein FliL [K02415]
- shn_01560: flagellar motor switch protein FliM [K02416]
- shn_01555: flagellar motor switch protein FliN [K02417]
- shn_01635: flagellar biosynthetic protein FliP [K02419]
- shn_01735: flagellar biosynthetic protein FliQ [K02420]
- shn_01745: flagellar biosynthetic protein FliR [K02421]
- shn_01740: flagellar biosynthesis protein FlhA [K02400]
- shn_01545: flagellar biosynthesis protein FlhB [K02401]
- shn_01610: flagella basal body P-ring formation protein FlgA [K02386]
- flgB (shn_01590): flagellar basal body rod protein FlgB [K02387]
- shn_01595: flagellar basal body rod protein FlgC [K02388]
- flgD (shn_01730): flagellar basal body rod modification protein [K02389]
- shn_01705: flagellar biosynthesis protein FlgE [K02390]
- flgF (shn_01575): flagellar biosynthesis protein FlgF [K02391]
- shn_01605: flagellar basal-body rod protein FlgG [K02392]
- shn_01625: flagellar basal body L-ring protein [K02393]
- shn_01615: flagellar biosynthesis protein FlgI [K02394]
- shn_01755: rod-binding protein [K02395]
- shn_01710: flagellar hook-associated protein FlgK [K02396]
- shn_01715: flagellar biosynthesis protein FlgL [K02397]
- shn_01640: flagellin [K02406]
- shn_01645: flagellin [K02406]
- shn_01670: flagellin [K02406]
- shn_01565: flagellar motor stator protein MotA [K02556]
- shn_15175: hypothetical protein [K02557]
- motB (shn_01680): flagellar motor protein MotB [K02557]
- shn_01685: chemotaxis protein [K10564]
- shn_01690: hypothetical protein [K10565]
- shn_16135: amino acid ABC transporter substrate-binding protein [K02424]
- shn_12480: RNA polymerase sigma factor RpoD [K03086]
- shn_00060: RNA polymerase sigma-54 factor [K03092]

Related pathways:
- Bacterial chemotaxis; Bacterial secretion system
